Cellular respiration > oxidative phosphorylation > NADH dehydrogenase complex > module Q (electron output) > component NQO9/TYKY
Eragrostis curvula, MapMan bin assignment (PLAZA 5.0)

Identifier: 2.4.1.2.4
Parent bin: Cellular respiration > oxidative phosphorylation > NADH dehydrogenase complex > module Q (electron output)

Genes assigned to this bin (1):
- EJB05_04252
